proanthocyanidins biosynthesis from flavanols

Organism: Prunus avium
Source: SweetcherryCyc enzyme list, placed on PMN pathways by enzyme name (computationally predicted pathway/genome database)

Identifier: PWY-641
Pathway class: Proanthocyanidin Biosynthesis
Linked pathways: an anthocyanidin -> anthocyanin biosynthesis; (2R,3S,4S)-leucocyanidin -> leucopelargonidin and leucocyanidin biosynthesis; (2R,3S,4S)-leucopelargonidin -> leucopelargonidin and leucocyanidin biosynthesis
Evidence in the reference record: experimental
References: PMID 12376625, 12368498, 11549766, 11283341

Summary (from the reference record of this pathway):
Proanthocyanin biosynthesis occurs in Arabidopsis mainly in the seed coat. Proanthocyanidin is a condensed tannin, or polymeric flavonol.

Steps:
1. a (2R,3S,4S)-leucoanthocyanidin + 2-oxoglutarate + dioxygen => a (4S)- 2,3-dehydroflavan-3,4-diol + succinate + CO2 + H2O (EC 1.14.20.4; RXN-18348)
   enzyme: anthocyanidin synthase, encoded by PAV_SC0000107.1_G100.1.MK, PAV_SC0000143.1_G510.1.MK, PAV_SC0001345.1_G040.1.MK, PAV_SC0001909.1_G120.1.BR, PAV_SC0001925.1_G130.1.MK
2. a (4S)- 2,3-dehydroflavan-3,4-diol + H+ => an anthocyanidin with a 3-hydroxy group + H2O (RXN-18349; spontaneous)
3. an anthocyanidin with a 3-hydroxy group + 2 NAD(P)H + H+ => a (2R,3R)-flavan-3-ol + 2 NAD(P)+ (EC 1.3.1.77; RXN-10693)
   enzyme: anthocyanidin reductase, encoded by PAV_SC0000254.1_G040.1.MK, PAV_SC0001545.1_G080.1.MK
4. a (2R,3R)-flavan-3-ol + UDP-α-D-glucose => a (2R,3R)-flavan-3-ol-3'-O-glucoside + UDP + H+ (EC 2.4.1; RXN-17698)
   no enzyme is linked to this step in the database
5. a (2R,3S,4S)-leucoanthocyanidin + NADPH + H+ => a (2R,3S)-flavan-3-ol + NADP+ + H2O (EC 1.17.1.3; RXN-10692)
   enzyme: leucoanthocyanidin reductase, encoded by PAV_SC0000383.1_G810.1.MK, PAV_SC0003685.1_G130.1.MK
6. a (2R,3S)-flavan-3-ol + UDP-α-D-glucose => a (2R,3S)-flavan-3-ol-3'-O-glucoside + UDP + H+ (EC 2.4.1; RXN-17699)
   no enzyme is linked to this step in the database
7. a (2R,3R)-flavan-3-ol-3'-O-glucoside + a (2R,3S)-flavan-3-ol-3'-O-glucoside + dioxygen => a proanthocyanidin + 2 H2O + 2 β-D-glucopyranose (RXN-10691)
   no enzyme is linked to this step in the database
   follows step 4

Genes (9): LDOX, PAV_SC0000143.1_G510.1.MK, PAV_SC0001345.1_G040.1.MK, PAV_SC0001909.1_G120.1.BR, PAV_SC0001925.1_G130.1.MK, PAV_SC0000254.1_G040.1.MK, PAV_SC0001545.1_G080.1.MK, PAV_SC0000383.1_G810.1.MK, PAV_SC0003685.1_G130.1.MK
